Organism: Cohnella thailandensis. Proteins placed by automatic annotation (unreviewed entries).

Sub-pathway: protein N(6)-(lipoyl)lysine from octanoyl-[acyl-carrier-protein]
Step 1 of 2: lipoyl(octanoyl) transferase (EC 2.3.1.181). Genes: lipB (H7B67_15360, A0A841SY06)
  octanoyl-[ACP] + L-lysyl-[protein] = N(6)-octanoyl-L-lysyl-[protein] + holo-[ACP] + H(+) [RHEA:17665]

Pathway: protein lipoylation via endogenous pathway (protein modification) in Cohnella thailandensis.
